Oxidative demethylation of DNA

Organism: Canis familiaris
Source: Reactome R-CFA-5221030; GO: chromosomal 5-methylcytosine DNA demethylation, oxidation pathway (GO:0141167)

Inferred computationally, by protein orthology, from the curated human pathway; names of forms and residue numbers follow that pathway's proteins.

Part of: Epigenetic regulation of gene expression

PMID: 22956496, 19372391, 21778364, 23727577, 22974304, 24153300, 24045206, 21321204, 21496894, 21295276, 21451524, 24050399, 27036965, 21460836, 22156206, 23770080, 20639862, 21817016

Steps (the source gives no order):

Step 1. TDG excises 5-formylcytosine
Inputs: TDG + DNA containing 5-fC
Outputs: 5-fC + TDG:AP-dsDNA
Compartment: nucleoplasm
Catalyst: TDG, DNA N-glycosylase activity (EC 3.2.2)
Where:
  5-fC = 5-formylcytosine
  TDG:AP-dsDNA = complex of Ghost homologue of AP-dsDNA, TDG
PMID: 22327402, 18587051, 21862836, 21817016

Step 2. TDG excises 5-carboxylcytosine
Inputs: TDG + DNA containing 5-caC
Outputs: 5-caC + TDG:AP-dsDNA
Compartment: nucleoplasm
Catalyst: TDG, DNA N-glycosylase activity (EC 3.2.2)
Where:
  5-caC = 5-carboxycytosine
PMID: 22962365, 22327402, 18587051, 21862836, 21817016

Genes (1): TDG